L-arginine biosynthesis in Rhodocyclus tenuis

Class: Amino-acid biosynthesis. Proteins placed by automatic annotation (unreviewed entries).

Sub-pathway: N(2)-acetyl-L-ornithine from L-glutamate
Step 1 of 4: amino-acid N-acetyltransferase (EC 2.3.1.1). Genes: argA (GGD90_000074, A0A840G1A1)
  L-glutamate + acetyl-CoA = N-acetyl-L-glutamate + CoA + H(+) [RHEA:24292]
Step 1 of 4: amino-acid N-acetyltransferase (EC 2.3.1.1); glutamate N-acetyltransferase (EC 2.3.1.35). Genes: argJ (GGD90_003261, A0A840GBL0)
  L-glutamate + acetyl-CoA = N-acetyl-L-glutamate + CoA + H(+) [RHEA:24292]
  N(2)-acetyl-L-ornithine + L-glutamate = N-acetyl-L-glutamate + L-ornithine [RHEA:15349]
Step 2 of 4: acetylglutamate kinase (EC 2.7.2.8). Genes: argB (GGD90_001790, A0A840GGV0)
  N-acetyl-L-glutamate + ATP = N-acetyl-L-glutamyl 5-phosphate + ADP [RHEA:14629]
Step 3 of 4: N-acetyl-gamma-glutamyl-phosphate reductase (EC 1.2.1.38). Genes: argC (GGD90_003277, A0A840G398)
  N-acetyl-L-glutamate 5-semialdehyde + phosphate + NADP(+) = N-acetyl-L-glutamyl 5-phosphate + NADPH + H(+) [RHEA:21588]
Step 4 of 4: acetylornithine transaminase (EC 2.6.1.11). Genes: argD (GGD90_002437, A0A840G854)
  N(2)-acetyl-L-ornithine + 2-oxoglutarate = N-acetyl-L-glutamate 5-semialdehyde + L-glutamate [RHEA:18049]

Sub-pathway: carbamoyl phosphate from bicarbonate
Step 1 of 1: carbamoyl-phosphate synthase (glutamine-hydrolyzing) (EC 6.3.5.5). Genes: carA (GGD90_002545, A0A840G1L1)
  hydrogencarbonate + L-glutamine + 2 ATP + H2O = carbamoyl phosphate + L-glutamate + 2 ADP + phosphate + 2 H(+) [RHEA:18633]
  L-glutamine + H2O = L-glutamate + NH4(+) [RHEA:15889]
Step 1 of 1: carbamoyl-phosphate synthase (glutamine-hydrolyzing) (EC 6.3.5.5); carbamoyl-phosphate synthase (ammonia) (EC 6.3.4.16). Genes: carB (GGD90_002546, A0A840G8E9)
  hydrogencarbonate + L-glutamine + 2 ATP + H2O = carbamoyl phosphate + L-glutamate + 2 ADP + phosphate + 2 H(+) [RHEA:18633]
  hydrogencarbonate + NH4(+) + 2 ATP = carbamoyl phosphate + 2 ADP + phosphate + 2 H(+) [RHEA:18029]

Sub-pathway: L-arginine from L-ornithine and carbamoyl phosphate
Step 1 of 3: ornithine carbamoyltransferase (EC 2.1.3.3). Genes: GGD90_002438 (A0A840G0W8)
  carbamoyl phosphate + L-ornithine = L-citrulline + phosphate + H(+) [RHEA:19513]
Step 2 of 3: argininosuccinate synthase (EC 6.3.4.5). Genes: argG (GGD90_002439, A0A840GBK9)
  L-citrulline + L-aspartate + ATP = 2-(N(omega)-L-arginino)succinate + AMP + diphosphate + H(+) [RHEA:10932]
Step 3 of 3: argininosuccinate lyase (EC 4.3.2.1). Genes: argH (GGD90_000132, A0A840FZX8)
  2-(N(omega)-L-arginino)succinate = fumarate + L-arginine [RHEA:24020]
